Porphyrin metabolism - Azorhizobium caulinodans
KEGG pathway azc00860
Organism: Azorhizobium caulinodans (Prokaryotes > Bacteria > Alphaproteobacteria > Azorhizobium)
Projected from a reference pathway through KEGG orthologs, so not all of it need apply to this organism.
Class: Metabolism > Metabolism of cofactors and vitamins

Porphyrins are a group of chemical compounds with the backbone ring structure consisting of four linked pyrrole units. Metal complexes of porphyrins, as well as those of corrinoids with the one-carbon shorter ring structure, play important biological roles. They include iron-containing heme, magnesium-containing chlorophyll, nickel-containing coenzyme F430 and cobalt-containing cobamide (such as vitamin B12 coenzyme) as shown in this map.

Cobalamin biosynthesis, anaerobic, uroporphyrinogen III => sirohydrochlorin => cobyrinate a,c-diamide (module M00924, partly present):
1. Uroporphyrinogen III => Precorrin 2. 2 S-Adenosyl-L-methionine + Uroporphyrinogen III <=> 2 S-Adenosyl-L-homocysteine + Precorrin 2 (R03194, EC 2.1.1.107). Catalysed by uroporphyrin-III C-methyltransferase / precorrin-2 dehydrogenase / sirohydrochlorin ferrochelatase: AZC_0234.
2. Precorrin 2 => Sirohydrochlorin. Precorrin 2 + NAD+ <=> Sirohydrochlorin + NADH + H+ (R03947, EC 1.3.1.76). Catalysed by uroporphyrin-III C-methyltransferase / precorrin-2 dehydrogenase / sirohydrochlorin ferrochelatase: AZC_0234.
3. Sirohydrochlorin => Cobalt-sirohydrochlorin. Reaction R05807. No gene is listed for this step.
4. Cobalt-sirohydrochlorin => Cobalt-factor III. Cobalt-sirohydrochlorin + S-Adenosyl-L-methionine <=> Cobalt-factor III + S-Adenosyl-L-homocysteine (R05808, EC 2.1.1.151). Catalysed by precorrin-2/cobalt-factor-2 C20-methyltransferase: AZC_3938.
5. Cobalt-factor III => Cobalt-precorrin 4. S-Adenosyl-L-methionine + Cobalt-factor III + Reduced acceptor <=> S-Adenosyl-L-homocysteine + Cobalt-precorrin 4 + Acceptor (R11580, EC 2.1.1.272). Catalysed by precorrin-3B C17-methyltransferase / cobalt-factor III methyltransferase: AZC_3939.
6. Cobalt-precorrin 4 => Cobalt-precorrin 5A. Cobalt-precorrin 4 + S-Adenosyl-L-methionine <=> Cobalt-precorrin 5A + S-Adenosyl-L-homocysteine (R05810, EC 2.1.1.271). Catalysed by precorrin-4/cobalt-precorrin-4 C11-methyltransferase: AZC_3944.
7. Cobalt-precorrin 5A => Cobalt-precorrin 5B. Cobalt-precorrin 5A + H2O <=> Cobalt-precorrin 5B + Acetaldehyde (R07772, EC 3.7.1.12). Catalysed by cobalt-precorrin 5A hydrolase: cbiG (AZC_3943).
8. Cobalt-precorrin 5B => Cobalt-precorrin 6. Cobalt-precorrin 5B + S-Adenosyl-L-methionine <=> Cobalt-precorrin 6 + S-Adenosyl-L-homocysteine (R07773, EC 2.1.1.195). Catalysed by cobalt-precorrin-5B (C1)-methyltransferase: cbiD (AZC_3945).
9. Cobalt-precorrin 6 => Cobalt-dihydro-precorrin 6. Cobalt-precorrin 6 + NADH + H+ <=> Cobalt-dihydro-precorrin 6 + NAD+ (R05812, EC 1.3.1.106). Catalysed by precorrin-6A/cobalt-precorrin-6A reductase: cobK (AZC_3941).
10. Cobalt-dihydro-precorrin 6 => Cobalt-precorrin 7. Cobalt-dihydro-precorrin 6 + S-Adenosyl-L-methionine <=> Cobalt-precorrin 7 + S-Adenosyl-L-homocysteine + CO2 (R07774, EC 2.1.1.196). Catalysed by precorrin-6B C5,15-methyltransferase / cobalt-precorrin-6B C5,C15-methyltransferase: AZC_3942.
11. Cobalt-precorrin 7 => Cobalt-precorrin 8. Cobalt-precorrin 7 + S-Adenosyl-L-methionine <=> Cobalt-precorrin 8 + S-Adenosyl-L-homocysteine (R07775, EC 2.1.1.289). Catalysed by precorrin-6B C5,15-methyltransferase / cobalt-precorrin-6B C5,C15-methyltransferase: AZC_3942.
12. Cobalt-precorrin 8 <=> Cobyrinate (R05814, EC 5.4.99.60). Catalysed by precorrin-8X/cobalt-precorrin-8 methylmutase: AZC_3937.
13. Cobyrinate => Cob(II)yrinate a,c diamide. Cobyrinate + 2 L-Glutamine + 2 ATP + 2 H2O <=> Cob(II)yrinate a,c diamide + 2 L-Glutamate + 2 ADP + 2 Orthophosphate (R05815, EC 6.3.5.11). Catalysed by cobyrinic acid a,c-diamide synthase: cbiA (AZC_3946).

Cobalamin biosynthesis, aerobic, uroporphyrinogen III => precorrin 2 => cobyrinate a,c-diamide (module M00925, partly present):
1. Uroporphyrinogen III => Precorrin 2. Reaction R03194 (AZC_0234), as in step 1 of module M00924.
2. Precorrin 2 => Precorrin 3A. S-Adenosyl-L-methionine + Precorrin 2 <=> S-Adenosyl-L-homocysteine + Precorrin 3A + H+ (R03948, EC 2.1.1.130). Catalysed by precorrin-2/cobalt-factor-2 C20-methyltransferase: AZC_3938.
3. Precorrin 3A => Precorrin 3B. Precorrin 3A + Oxygen + NADH + H+ <=> Precorrin 3B + NAD+ + H2O (R05217, EC 1.14.13.83). Catalysed by precorrin-3B synthase: cobG (AZC_3936).
4. Precorrin 3B => Precorrin 4. S-Adenosyl-L-methionine + Precorrin 3B <=> S-Adenosyl-L-homocysteine + Precorrin 4 (R05180, EC 2.1.1.131). Catalysed by precorrin-3B C17-methyltransferase / cobalt-factor III methyltransferase: AZC_3939.
5. Precorrin 4 => Precorrin 5. S-Adenosyl-L-methionine + Precorrin 4 <=> S-Adenosyl-L-homocysteine + Precorrin 5 (R05181, EC 2.1.1.133). Catalysed by precorrin-4/cobalt-precorrin-4 C11-methyltransferase: AZC_3944.
6. Precorrin 5 => Precorrin 6X. Reaction R05219. No gene is listed for this step.
7. Precorrin 6X => Precorrin 6Y. Precorrin 6Y + NADP+ <=> Precorrin 6X + NADPH + H+ (R05150, EC 1.3.1.54). Catalysed by precorrin-6A/cobalt-precorrin-6A reductase: cobK.
8. Precorrin 6Y => Precorrin 8X. 2 S-Adenosyl-L-methionine + Precorrin 6Y <=> 2 S-Adenosyl-L-homocysteine + Precorrin 8X + CO2 (R05149, EC 2.1.1.132). Catalysed by precorrin-6B C5,15-methyltransferase / cobalt-precorrin-6B C5,C15-methyltransferase: AZC_3942.
9. Precorrin 8X <=> Hydrogenobyrinate (R05177, EC 5.4.99.61). Catalysed by precorrin-8X/cobalt-precorrin-8 methylmutase: AZC_3937.
10. Hydrogenobyrinate => Hydrogenobyrinate a,c diamide. Hydrogenobyrinate + 2 L-Glutamine + 2 ATP + 2 H2O <=> Hydrogenobyrinate a,c diamide + 2 Orthophosphate + 2 L-Glutamate + 2 ADP (R05224, EC 6.3.5.9). Catalysed by cobyrinic acid a,c-diamide synthase: cbiA.
11. Hydrogenobyrinate a,c diamide => Cob(II)yrinate a,c diamide. Hydrogenobyrinate a,c diamide + Cobalt ion + ATP + H2O <=> Cob(II)yrinate a,c diamide + Orthophosphate + ADP + H+ (R05227, EC 6.6.1.2). Catalysed by cobaltochelatase CobN: cobN (AZC_3935); cobaltochelatase CobS: cobS (AZC_3679); cobaltochelatase CobT: cobT (AZC_3680).

Heme biosynthesis, plants and bacteria, glutamate => heme (module M00121, partly present):
1. L-Glutamate => L-Glutamyl-tRNA(Glu). tRNA(Glu) + L-Glutamate + ATP <=> L-Glutamyl-tRNA(Glu) + Diphosphate + AMP (R05578, EC 6.1.1.17). Catalysed by glutamyl-tRNA synthetase: AZC_2199.
2. L-Glutamyl-tRNA(Glu) => (S)-4-Amino-5-oxopentanoate. Reaction R04109. No gene is listed for this step.
3. (S)-4-Amino-5-oxopentanoate => 5-Aminolevulinate. Reaction R02272. No gene is listed for this step.
4. 5-Aminolevulinate => Porphobilinogen. 2 5-Aminolevulinate <=> Porphobilinogen + 2 H2O (R00036, EC 4.2.1.24). Catalysed by porphobilinogen synthase: AZC_1543.
5. Porphobilinogen => Hydroxymethylbilane. 4 Porphobilinogen + H2O <=> Hydroxymethylbilane + 4 Ammonia (R00084, EC 2.5.1.61). Catalysed by hydroxymethylbilane synthase: AZC_0261.
6. Hydroxymethylbilane => Uroporphyrinogen III. Hydroxymethylbilane <=> Uroporphyrinogen III + H2O (R03165, EC 4.2.1.75). Catalysed by uroporphyrinogen-III synthase: AZC_0260.
7. Uroporphyrinogen III => Coproporphyrinogen III. Uroporphyrinogen III <=> Coproporphyrinogen III + 4 CO2 (R03197, EC 4.1.1.37). Catalysed by uroporphyrinogen decarboxylase: hemE (AZC_4717).
8. Coproporphyrinogen III => Protoporphyrinogen IX. Coproporphyrinogen III + Oxygen <=> Protoporphyrinogen IX + 2 CO2 + 2 H2O (R03220, EC 1.3.3.3). Catalysed by coproporphyrinogen III oxidase: AZC_3503. Alternatively: Coproporphyrinogen III + 2 S-Adenosyl-L-methionine <=> Protoporphyrinogen IX + 2 CO2 + 2 L-Methionine + 2 5'-Deoxyadenosine (R06895, EC 1.3.98.3). Catalysed by oxygen-independent coproporphyrinogen III oxidase: hemN (AZC_4652).
9. Protoporphyrinogen IX => Protoporphyrin. Protoporphyrinogen IX + 3 Acceptor <=> Protoporphyrin + 3 Reduced acceptor (R12605, EC 1.3.99.-). Catalysed by protoporphyrinogen IX oxidase: AZC_4716.
10. Protoporphyrin => Heme. Protoporphyrin + Fe2+ <=> Heme + 2 H+ (R00310, EC 4.98.1.1). Catalysed by protoporphyrin/coproporphyrin ferrochelatase: AZC_4272.

Cobalamin biosynthesis, cobyrinate a,c-diamide => cobalamin (module M00122, partly present):
1. Cob(II)yrinate a,c diamide => Adenosyl cobyrinate a,c diamide. 2 ATP + 2 Cob(II)yrinate a,c diamide + [Reduced NADPH---hemoprotein reductase] <=> 2 Triphosphate + 2 Adenosyl cobyrinate a,c diamide + [Oxidized NADPH---hemoprotein reductase] (R12184, EC 2.5.1.17). Catalysed by cob(I)alamin adenosyltransferase: AZC_0058; cob(I)alamin adenosyltransferase: AZC_2257.
2. Adenosyl cobyrinate a,c diamide => Adenosyl cobyrinate hexaamide. Adenosyl cobyrinate a,c diamide + 4 L-Glutamine + 4 ATP + 4 H2O <=> Adenosyl cobyrinate hexaamide + 4 L-Glutamate + 4 Orthophosphate + 4 ADP (R05225, EC 6.3.5.10). Catalysed by adenosylcobyric acid synthase: cobQ (AZC_2258).
3. Adenosyl cobyrinate hexaamide => Adenosyl cobinamide. ATP + Adenosyl cobyrinate hexaamide + (R)-1-Aminopropan-2-ol <=> ADP + Orthophosphate + Adenosyl cobinamide (R07302, EC 6.3.1.10). Catalysed by adenosylcobinamide-phosphate synthase: AZC_2259.
4. Adenosyl cobinamide => Adenosyl cobinamide phosphate. Adenosyl cobinamide + ATP <=> Adenosyl cobinamide phosphate + ADP (R05221, EC 2.7.1.156). Catalysed by adenosylcobinamide kinase / adenosylcobinamide-phosphate guanylyltransferase: AZC_2256. Alternatively: Adenosyl cobinamide + GTP <=> Adenosyl cobinamide phosphate + GDP (R06558, EC 2.7.1.156). Catalysed by adenosylcobinamide kinase / adenosylcobinamide-phosphate guanylyltransferase: AZC_2256.
Alternative to steps 3-4: Adenosyl cobyrinate hexaamide => Adenosyl cobinamide phosphate. Adenosyl cobyrinate hexaamide + D-1-Aminopropan-2-ol O-phosphate + ATP <=> Adenosyl cobinamide phosphate + ADP + Orthophosphate (R06529, EC 6.3.1.10). Catalysed by adenosylcobinamide-phosphate synthase: AZC_2259.
5. Adenosyl cobinamide phosphate => Adenosine-GDP-cobinamide. Adenosyl cobinamide phosphate + GTP <=> Adenosine-GDP-cobinamide + Diphosphate (R05222, EC 2.7.7.62). Catalysed by adenosylcobinamide kinase / adenosylcobinamide-phosphate guanylyltransferase: AZC_2256.
6. New starting compound: Dimethylbenzimidazole => N1-(5-Phospho-alpha-D-ribosyl)-5,6-dimethylbenzimidazole. Nicotinate D-ribonucleotide + Dimethylbenzimidazole <=> Nicotinate + N1-(5-Phospho-alpha-D-ribosyl)-5,6-dimethylbenzimidazole + H+ (R04148, EC 2.4.2.21). Catalysed by nicotinate-nucleotide--dimethylbenzimidazole phosphoribosyltransferase: AZC_3909.
7. N1-(5-Phospho-alpha-D-ribosyl)-5,6-dimethylbenzimidazole => alpha-Ribazole. Reaction R04594. No gene is listed for this step.
8. Adenosine-GDP-cobinamide + alpha-Ribazole => Cobamide coenzyme. Cobamide coenzyme + GMP <=> Adenosine-GDP-cobinamide + alpha-Ribazole (R05223, EC 2.7.8.26). Catalysed by adenosylcobinamide-GDP ribazoletransferase: cobS (AZC_2896).

Further reactions:
Coproporphyrin III => Fe-coproporphyrin III. Fe-coproporphyrin III + 2 H+ <=> Coproporphyrin III + Fe2+ (R11329, EC 4.99.1.9). Catalysed by protoporphyrin/coproporphyrin ferrochelatase: AZC_4272.
Glycine => 5-Aminolevulinate. Succinyl-CoA + Glycine <=> 5-Aminolevulinate + CoA + CO2 (R00830, EC 2.3.1.37). Catalysed by 5-aminolevulinate synthase: AZC_0334.
Sirohydrochlorin => Siroheme. Siroheme + 2 H+ <=> Fe2+ + Sirohydrochlorin (R02864, EC 4.99.1.4). Catalysed by uroporphyrin-III C-methyltransferase / precorrin-2 dehydrogenase / sirohydrochlorin ferrochelatase: AZC_0234.
Cob(I)yrinate a,c diamide => Adenosyl cobyrinate a,c diamide. Cob(I)yrinate a,c diamide + ATP <=> Adenosyl cobyrinate a,c diamide + Triphosphate (R05220, EC 2.5.1.17). Catalysed by cob(I)alamin adenosyltransferase: AZC_0058; cob(I)alamin adenosyltransferase: AZC_2257.
Uroporphyrinogen I => Coproporphyrinogen I. Uroporphyrinogen I <=> Coproporphyrinogen I + 4 CO2 (R04972, EC 4.1.1.37). Catalysed by uroporphyrinogen decarboxylase: hemE.
Fe2+ => Fe3+. Oxygen + 4 Fe2+ + 4 H+ <=> 4 Fe3+ + 2 H2O (R00078, EC 1.16.3.1). Catalysed by bacterioferritin: AZC_2246.
Heme => Heme O. Heme + H2O + trans,trans-Farnesyl diphosphate <=> Heme O + Diphosphate (R07411, EC 2.5.1.141). Catalysed by heme o synthase: AZC_2958.
Heme O => Heme A. Heme O + H2O + 2 Acceptor <=> Heme A + 2 Reduced acceptor (R07412, EC 1.17.99.9). Catalysed by heme a synthase: AZC_2184.
Heme => Biliverdin-IX-delta + Fe2+. Heme + 3 Reduced acceptor + 3 Oxygen <=> Biliverdin-IX-delta + CO + Fe2+ + 3 Acceptor + 3 H2O (R11816, EC 1.14.99.58). Catalysed by heme oxygenase (biliverdin-IX-beta and delta-forming): AZC_2040; heme oxygenase (biliverdin-IX-beta and delta-forming): AZC_4064.
Heme => Biliverdin-IX-beta + Fe2+. Heme + 3 Reduced acceptor + 3 Oxygen <=> Biliverdin-IX-beta + CO + Fe2+ + 3 Acceptor + 3 H2O (R11817, EC 1.14.99.58). Catalysed by heme oxygenase (biliverdin-IX-beta and delta-forming): AZC_2040; heme oxygenase (biliverdin-IX-beta and delta-forming): AZC_4064.
Cob(I)alamin => Cobamide coenzyme. ATP + Cob(I)alamin <=> Triphosphate + Cobamide coenzyme (R01492, EC 2.5.1.17). Catalysed by cob(I)alamin adenosyltransferase: AZC_0058; cob(I)alamin adenosyltransferase: AZC_2257.
Cobinamide => Adenosyl cobinamide. ATP + Cobinamide <=> Triphosphate + Adenosyl cobinamide (R07268, EC 2.5.1.17). Catalysed by cob(I)alamin adenosyltransferase: AZC_0058; cob(I)alamin adenosyltransferase: AZC_2257.

Compounds on the reference map, across all species:
L-Glutamate; Heme; Glycine; L-Threonine; Cobamide coenzyme; 5-Aminolevulinate; Bilirubin; Biliverdin; Cytochrome c; Cob(II)alamin; Siroheme; Cob(I)alamin; Porphobilinogen; Aquacob(III)alamin; Hydroxymethylbilane; Uroporphyrinogen III; Protoporphyrinogen IX; Hemoglobin; Chlorophyllide; Protoporphyrin; Precorrin 2; Uroporphyrin III; 4,5-Dioxopentanoate; Cyanocobalamin; Protochlorophyllide; L-Glutamyl-tRNA(Glu); Transferrin[Fe(II)]2; Dimethylbenzimidazole; Transferrin[Fe(III)]2; (R)-1-Aminopropan-2-ol; Coproporphyrinogen III; Aminoimidazole ribotide; Magnesium protoporphyrin; (S)-4-Amino-5-oxopentanoate; D-1-Aminopropan-2-ol O-phosphate; Magnesium protoporphyrin monomethyl ester; N1-(5-Phospho-alpha-D-ribosyl)-5,6-dimethylbenzimidazole; Chlorophyll a; Chlorophyll b; Uroporphyrinogen I; Uroporphyrin I; Coproporphyrinogen I; Coproporphyrin I; Coproporphyrin III; Precorrin 3A; Cobyrinate; Cobinamide; alpha-Ribazole; Coenzyme F430; Sirohydrochlorin; Apoferritin; Apotransferrin; Oxyhemoglobin; Myoglobin; Cytochrome a; Catalase; Peroxidase; (3Z)-Phycocyanobilin; Bilirubin beta-diglucuronide; L-Urobilinogen; I-Urobilinogen; D-Urobilinogen; L-Urobilin; Urobilin; D-Urobilin; Pheophytin a; Bacteriopheophytin; (3Z)-Phycoerythrobilin; (3Z)-Phytochromobilin; Precorrin 6Y; Precorrin 6X; Hydrogenobyrinate; Precorrin 3B; Precorrin 4; Precorrin 8X; Precorrin 5; Hydrogenobyrinate a,c diamide; Cob(II)yrinate a,c diamide; Cob(I)yrinate a,c diamide; Adenosyl cobyrinate a,c diamide; Adenosyl cobyrinate hexaamide; Adenosyl cobinamide; Adenosyl cobinamide phosphate; Adenosine-GDP-cobinamide; Bacteriochlorophyll a; Bacteriochlorophyll b; Cobalt-sirohydrochlorin; Cobalt-precorrin 4; Cobalt-precorrin 6; Cobalt-dihydro-precorrin 6; Cobalt-precorrin 8; 15,16-Dihydrobiliverdin; 13(1)-Hydroxy-magnesium-protoporphyrin IX 13-monomethyl ester; 13(1)-Oxo-magnesium-protoporphyrin IX 13-monomethyl ester; Divinylprotochlorophyllide; Divinyl chlorophyllide a; Divinylchlorophyll a; Zn-Bacteriochlorophyll a; L-Threonine O-3-phosphate; Fe2+; Fe3+; Heme A; Heme O; Cobalt-precorrin 5A; Cobalt-precorrin 5B; Cobalt-precorrin 7; 7(1)-Hydroxychlorophyllide a; Chlorophyllide b; Cobalt-factor III; Pheophorbide a; Red chlorophyll catabolite; Pyropheophorbide a; Primary fluorescent chlorophyll catabolite; 7(1)-Hydroxychlorophyll a; 3-Vinylbacteriochlorophyllide a; 3-Hydroxyethylbacteriochlorophyllide a; 3-Hydroxyethylchlorophyllide a; Bacteriochlorophyllide a; Bacteriochlorophyllide b; 8-Ethyl-12-methyl-3-vinylbacteriochlorophyllide d; Bacteriochlorophyllide d; Bacteriochlorophyllide c; Bacteriochlorophyll d; Bacteriochlorophyll c; Ferritin; 5-Oxo-delta-bilirubin; Geranylgeranyl bacteriochlorophyllide a; Fe-coproporphyrin III; 8,12-Diethyl-3-vinylbacteriochlorophyllide d; 12-Ethyl-8-propyl-3-vinylbacteriochlorophyllide d; 12-Ethyl-8-isobutyl-3-vinylbacteriochlorophyllide d; 8-Ethyl-12-methylbacteriochlorophyllide d; 8,12-Diethylbacteriochlorophyllide d; 12-Ethyl-8-propylbacteriochlorophyllide d; 12-Ethyl-8-isobutylbacteriochlorophyllide d; Geranylgeranyl bacteriochlorophyllide b; Nickel-sirohydrochlorin; Nickel-sirohydrochlorin a,c-diamide; 15,17(3)-Seco-F430-17(3)-acid; Bacteriochlorophyllide e; Biliverdin-IX-delta; Biliverdin-IX-beta; 5-Hydroxybenzimidazole; 12,18-Didecarboxysiroheme; Dihydro-heme d1; Heme d1; 5-Methoxybenzimidazole; 5-Methoxy-6-methylbenzimidazole

Related pathways:
Purine metabolism; Alanine, aspartate and glutamate metabolism; Glycine, serine and threonine metabolism; Riboflavin metabolism
